Drug metabolism - other enzymes in unclassified Flavonifractor (metagenomic species pangenome msp_0442)
Subsystem of Gut microbiome atlas model msp_0442, a genome-scale metabolic model of unclassified Flavonifractor (metagenomic species pangenome msp_0442). It holds 10 reactions.
The model file names no subsystems; reactions are grouped by the subsystem or pathway that their identifiers have in BiGG, VMH, KEGG or MetaCyc, so a group may be only a fragment of its pathway.

1. 5'-deoxy-5-fluorocytidine aminohydrolase (rxn11749), EC 3.5.4.5
   NH3 + Doxifluridine -> H2O + H+ + 5'-Deoxy-5-fluorocytidine  (cytosol)

2. 5,6-dihydro-5-fluorouracil amidohydrolase (rxn11755), EC 3.5.2.2
   H2O + 5-Fluorodihydrouracil -> H+ + 2-Fluoro-3-ureidopropionic acid  (cytosol)

3. 5-fluorouridine:phosphate alpha-D-ribosyltransferase (rxn11757), EC 2.4.2.3
   Ribose 1-phosphate + 5-FU <-> Phosphate + H+ + 5-Fluorouridine  (cytosol)

4. ATP:5-fluorouridine 5'-phosphotransferase (rxn11760), EC 2.7.1.48
   ATP + 5-Fluorouridine <-> ADP + 5-Fluorouridine monophosphate  (cytosol)

5. 5-fluorouridine monophosphate:diphosphate (rxn11759), EC 2.4.2.10
   PRPP + 5-FU -> PPi + 5-Fluorouridine monophosphate  (cytosol)

6. 6-thioinosine 5'-monophosphate:diphosphate (rxn11765), EC 2.4.2.8
   PRPP + Mercaptopurine <-> PPi + 6-Thioinosine 5'-monophosphate  (cytosol)

7. 6-thioinosine 5'-monophosphate:NAD+ oxidoreductase (rxn11768), EC 1.1.1.205
   H2O + NAD + 6-Thioinosine 5'-monophosphate <-> NADH + H+ + 6-Thioxanthine 5'-monophosphate  (cytosol)

8. 6-methylthiopurine 5'-monophosphate ribonucleotide:diphosphate (rxn11766), EC 2.4.2.8
   PRPP + 6-Methylmercaptopurine -> PPi + 6-Methylthioinosine-5'-monophosphate  (cytosol)

9. 6-thioguanosine monophosphate:diphosphate (rxn11773), EC 2.4.2.8
   PRPP + Thioguanine <-> PPi + 6-Thioguanosine monophosphate  (cytosol)

10. 6-thioxanthine 5'-monophosphate:L-glutamine amido-ligase (rxn11772), EC 6.3.5.2
   PPi + AMP + L-Glutamate + H+ + 6-Thioguanosine monophosphate -> H2O + ATP + L-Glutamine + 6-Thioxanthine 5'-monophosphate  (cytosol)